N-glycan degradation in Schizophyllum amplum

Class: Glycan metabolism. Proteins placed by automatic annotation (unreviewed entries).

Other members. Genes: BD626DRAFT_501509 (A0A550C9W2), BD626DRAFT_65935 (A0A550CBG0), BD626DRAFT_477146 (A0A550CZY7)
